# Phenylalanine, tyrosine and tryptophan biosynthesis - Gallaecimonas kandeliae
KEGG pathway gkn00400
Organism: Gallaecimonas kandeliae (Prokaryotes > Bacteria > Enterobacteria > Gallaecimonas)
Genes are placed on KEGG's reference pathway by orthology. The organism may not use every step.
Class: Metabolism > Amino acid metabolism

Shikimate pathway, phosphoenolpyruvate + erythrose-4P => chorismate (module M00022, complete in this genome):
1) Phosphoenolpyruvate + D-Erythrose 4-phosphate => 2-Dehydro-3-deoxy-D-arabino-heptonate 7-phosphate. Phosphoenolpyruvate + D-Erythrose 4-phosphate + H2O <=> 2-Dehydro-3-deoxy-D-arabino-heptonate 7-phosphate + Orthophosphate (R01826, EC 2.5.1.54). Catalysed by 3-deoxy-7-phosphoheptulonate synthase: PVT67_08230, PVT67_09440, aroG (PVT67_16050); 3-deoxy-7-phosphoheptulonate synthase: aroF (PVT67_06775).
2) 2-Dehydro-3-deoxy-D-arabino-heptonate 7-phosphate => 3-Dehydroquinate. 2-Dehydro-3-deoxy-D-arabino-heptonate 7-phosphate <=> 3-Dehydroquinate + Orthophosphate (R03083, EC 4.2.3.4). Catalysed by 3-dehydroquinate synthase: aroB (PVT67_16690).
3) 3-Dehydroquinate <=> 3-Dehydroshikimate. 3-Dehydroquinate <=> 3-Dehydroshikimate + H2O (R03084, EC 4.2.1.10). Catalysed by 3-dehydroquinate dehydratase II: aroQ (PVT67_17095).
4) 3-Dehydroshikimate <=> Shikimate. Shikimate + NADP+ <=> 3-Dehydroshikimate + NADPH + H+ (R02413, EC 1.1.1.25). Catalysed by shikimate dehydrogenase: aroE (PVT67_00135).
5) Shikimate => Shikimate 3-phosphate. ATP + Shikimate <=> ADP + Shikimate 3-phosphate (R02412, EC 2.7.1.71). Catalysed by shikimate kinase: aroK (PVT67_16695).
6) Shikimate 3-phosphate <=> 5-O-(1-Carboxyvinyl)-3-phosphoshikimate. Phosphoenolpyruvate + Shikimate 3-phosphate <=> Orthophosphate + 5-O-(1-Carboxyvinyl)-3-phosphoshikimate (R03460, EC 2.5.1.19). Catalysed by 3-phosphoshikimate 1-carboxyvinyltransferase: aroA (PVT67_09710).
7) 5-O-(1-Carboxyvinyl)-3-phosphoshikimate => Chorismate. 5-O-(1-Carboxyvinyl)-3-phosphoshikimate <=> Chorismate + Orthophosphate (R01714, EC 4.2.3.5). Catalysed by chorismate synthase: aroC (PVT67_10735).

Tryptophan biosynthesis, chorismate => tryptophan (module M00023, complete in this genome):
1) Chorismate => Anthranilate. Chorismate + Ammonia <=> Anthranilate + Pyruvate + H2O (R00985, EC 4.1.3.27). Catalysed by anthranilate synthase component I: PVT67_06770; anthranilate synthase component II: PVT67_06765. Alternatively: Chorismate + L-Glutamine <=> Anthranilate + Pyruvate + L-Glutamate (R00986, EC 4.1.3.27). Catalysed by anthranilate synthase component I: PVT67_06770; anthranilate synthase component II: PVT67_06765.
2) Anthranilate <=> N-(5-Phospho-D-ribosyl)anthranilate. N-(5-Phospho-D-ribosyl)anthranilate + Diphosphate <=> Anthranilate + 5-Phospho-alpha-D-ribose 1-diphosphate (R01073, EC 2.4.2.18). Catalysed by anthranilate phosphoribosyltransferase: trpD (PVT67_06760).
3) N-(5-Phospho-D-ribosyl)anthranilate <=> 1-(2-Carboxyphenylamino)-1-deoxy-D-ribulose 5-phosphate (R03509, EC 5.3.1.24). Catalysed by indole-3-glycerol phosphate synthase / phosphoribosylanthranilate isomerase: trpCF (PVT67_06755).
4) 1-(2-Carboxyphenylamino)-1-deoxy-D-ribulose 5-phosphate <=> Indoleglycerol phosphate. 1-(2-Carboxyphenylamino)-1-deoxy-D-ribulose 5-phosphate <=> Indoleglycerol phosphate + CO2 + H2O (R03508, EC 4.1.1.48). Catalysed by indole-3-glycerol phosphate synthase / phosphoribosylanthranilate isomerase: trpCF.
5) Indoleglycerol phosphate <=> L-Tryptophan. L-Serine + Indoleglycerol phosphate <=> L-Tryptophan + D-Glyceraldehyde 3-phosphate + H2O (R02722, EC 4.2.1.20). Catalysed by tryptophan synthase alpha chain: trpA (PVT67_06745); tryptophan synthase beta chain: trpB (PVT67_06750).

Phenylalanine biosynthesis, chorismate => phenylpyruvate => phenylalanine (module M00024, partly present):
1) Chorismate <=> Prephenate (R01715, EC 5.4.99.5). Catalysed by chorismate mutase / prephenate dehydratase: PVT67_12245; chorismate mutase / prephenate dehydrogenase: tyrA (PVT67_09435).
2) Prephenate => Phenylpyruvate. Prephenate <=> Phenylpyruvate + H2O + CO2 (R01373, EC 4.2.1.51). Catalysed by chorismate mutase / prephenate dehydratase: PVT67_12245.
3) Phenylpyruvate <=> L-Phenylalanine. L-Phenylalanine + 2-Oxoglutarate <=> Phenylpyruvate + L-Glutamate (R00694, EC 2.6.1.1, 2.6.1.9). Catalysed by aspartate aminotransferase: PVT67_09650; histidinol-phosphate aminotransferase: hisC (PVT67_12105).

Tyrosine biosynthesis, chorismate => HPP => tyrosine (module M00025, partly present):
1) Chorismate <=> Prephenate. Reaction R01715 (PVT67_12245, tyrA), as in step 1 of module M00024.
2) Prephenate <=> 3-(4-Hydroxyphenyl)pyruvate. Prephenate + NAD+ <=> 3-(4-Hydroxyphenyl)pyruvate + CO2 + NADH + H+ (R01728, EC 1.3.1.12). Catalysed by chorismate mutase / prephenate dehydrogenase: tyrA.
3) 3-(4-Hydroxyphenyl)pyruvate <=> L-Tyrosine. L-Tyrosine + 2-Oxoglutarate <=> 3-(4-Hydroxyphenyl)pyruvate + L-Glutamate (R00734, EC 2.6.1.1, 2.6.1.9). Catalysed by aspartate aminotransferase: PVT67_09650; histidinol-phosphate aminotransferase: hisC.

Further reactions:
  L-Arogenate => L-Phenylalanine. L-Arogenate <=> L-Phenylalanine + H2O + CO2 (R00691, EC 4.2.1.51). Catalysed by chorismate mutase / prephenate dehydratase: PVT67_12245.
  Indoleglycerol phosphate <=> Indole. Indoleglycerol phosphate <=> Indole + D-Glyceraldehyde 3-phosphate (R02340, EC 4.2.1.20). Catalysed by tryptophan synthase alpha chain: trpA; tryptophan synthase beta chain: trpB.
  Indole => L-Tryptophan. L-Serine + Indole <=> L-Tryptophan + H2O (R00674, EC 4.2.1.20). Catalysed by tryptophan synthase alpha chain: trpA; tryptophan synthase beta chain: trpB.
  L-Phenylalanine => L-Tyrosine. Tetrahydrobiopterin + L-Phenylalanine + Oxygen <=> Dihydrobiopterin + L-Tyrosine + H2O (R01795, EC 1.14.16.1). Catalysed by phenylalanine-4-hydroxylase: phhA (PVT67_10460).

Modules complete in this genome:
  Shikimate pathway, phosphoenolpyruvate + erythrose-4P => chorismate (M00022)
  Tryptophan biosynthesis, chorismate => tryptophan (M00023)
